Folate biosynthesis - Sphingomonas nostoxanthinifaciens
KEGG pathway snos00790
Organism: Sphingomonas nostoxanthinifaciens (Prokaryotes > Bacteria > Alphaproteobacteria > Sphingomonas)
Projected from a reference pathway through KEGG orthologs, so not all of it need apply to this organism.
Only part of this genome's gene assignments is listed here.
Class: Metabolism > Metabolism of cofactors and vitamins

## Tetrahydrofolate biosynthesis, GTP => THF (module M00126, partly present)
1. GTP => Formamidopyrimidine nucleoside triphosphate. GTP + H2O <=> Formamidopyrimidine nucleoside triphosphate (R00428, EC 3.5.4.16). Catalysed by GTP cyclohydrolase IA: folE (K8P63_17365).
2. Formamidopyrimidine nucleoside triphosphate => 2,5-Diaminopyrimidine nucleoside triphosphate. Formamidopyrimidine nucleoside triphosphate + H2O <=> 2,5-Diaminopyrimidine nucleoside triphosphate + Formate (R05046, EC 3.5.4.16). Catalysed by GTP cyclohydrolase IA: folE.
3. 2,5-Diaminopyrimidine nucleoside triphosphate <=> 2,5-Diamino-6-(5'-triphosphoryl-3',4'-trihydroxy-2'-oxopentyl)-amino-4-oxopyrimidine (R05048, EC 3.5.4.16). Catalysed by GTP cyclohydrolase IA: folE.
4. 2,5-Diamino-6-(5'-triphosphoryl-3',4'-trihydroxy-2'-oxopentyl)-amino-4-oxopyrimidine => 7,8-Dihydroneopterin 3'-triphosphate. 7,8-Dihydroneopterin 3'-triphosphate + H2O <=> 2,5-Diamino-6-(5'-triphosphoryl-3',4'-trihydroxy-2'-oxopentyl)-amino-4-oxopyrimidine (R04639, EC 3.5.4.16). Catalysed by GTP cyclohydrolase IA: folE.
5. 7,8-Dihydroneopterin 3'-triphosphate => Dihydroneopterin phosphate. Reaction R04638.
6. Dihydroneopterin phosphate => 7,8-Dihydroneopterin. Reaction R04621.
Alternative to steps 5-6: 7,8-Dihydroneopterin 3'-triphosphate => 7,8-Dihydroneopterin. 7,8-Dihydroneopterin 3'-triphosphate + 3 H2O <=> 7,8-Dihydroneopterin + 3 Orthophosphate (R04620, EC 3.1.3.1). Catalysed by alkaline phosphatase D: K8P63_19920.
7. 7,8-Dihydroneopterin => 6-(Hydroxymethyl)-7,8-dihydropterin. 7,8-Dihydroneopterin <=> Glycolaldehyde + 6-(Hydroxymethyl)-7,8-dihydropterin (R03504, EC 4.1.2.25). Catalysed by 7,8-dihydroneopterin aldolase/epimerase/oxygenase: K8P63_11095.
8. 6-(Hydroxymethyl)-7,8-dihydropterin => 6-Hydroxymethyl-7,8-dihydropterin diphosphate. ATP + 6-(Hydroxymethyl)-7,8-dihydropterin <=> AMP + 6-Hydroxymethyl-7,8-dihydropterin diphosphate (R03503, EC 2.7.6.3). Catalysed by 2-amino-4-hydroxy-6-hydroxymethyldihydropteridine diphosphokinase: folK (K8P63_19865).
9. From the product of step 7: 6-(Hydroxymethyl)-7,8-dihydropterin => Dihydropteroate. 6-(Hydroxymethyl)-7,8-dihydropterin + 4-Aminobenzoate <=> Dihydropteroate + H2O (R03066, EC 2.5.1.15). Catalysed by dihydropteroate synthase: folP (K8P63_01695).
10. From the product of step 8: 6-Hydroxymethyl-7,8-dihydropterin diphosphate => Dihydropteroate. 6-Hydroxymethyl-7,8-dihydropterin diphosphate + 4-Aminobenzoate <=> Diphosphate + Dihydropteroate (R03067, EC 2.5.1.15). Catalysed by dihydropteroate synthase: folP.
11. Dihydropteroate => Dihydrofolate. Reaction R02237.
12. Dihydrofolate <=> Tetrahydrofolate. Reaction R00936 or R00939.

## PreQ1 biosynthesis, GTP => 7-Aminomethyl-7-deazaguanine (module M00988, partly present)
1. GTP => Formamidopyrimidine nucleoside triphosphate. Reaction R00428 (folE), as in step 1 of module M00126.
2. Formamidopyrimidine nucleoside triphosphate => 2,5-Diaminopyrimidine nucleoside triphosphate. Reaction R05046 (folE), as in step 2 of module M00126.
3. 2,5-Diaminopyrimidine nucleoside triphosphate => 2,5-Diamino-6-(5'-triphosphoryl-3',4'-trihydroxy-2'-oxopentyl)-amino-4-oxopyrimidine. Reaction R05048 (folE), as in step 3 of module M00126.
4. 2,5-Diamino-6-(5'-triphosphoryl-3',4'-trihydroxy-2'-oxopentyl)-amino-4-oxopyrimidine => 7,8-Dihydroneopterin 3'-triphosphate. Reaction R04639 (folE), as in step 4 of module M00126.
5. 7,8-Dihydroneopterin 3'-triphosphate => 6-Carboxy-5,6,7,8-tetrahydropterin. Reaction R09959.
6. 6-Carboxy-5,6,7,8-tetrahydropterin => 7-Carboxy-7-carbaguanine. 6-Carboxy-5,6,7,8-tetrahydropterin <=> 7-Carboxy-7-carbaguanine + Ammonia (R10002, EC 4.3.99.3). Catalysed by 7-carboxy-7-deazaguanine synthase: queE (K8P63_10825).
7. 7-Carboxy-7-carbaguanine => 7-Cyano-7-carbaguanine. 2 ATP + Ammonia + 7-Carboxy-7-carbaguanine <=> 2 AMP + 2 Diphosphate + 7-Cyano-7-carbaguanine (R09978, EC 6.3.4.20). Catalysed by 7-cyano-7-deazaguanine synthase: queC (K8P63_10830).
8. 7-Cyano-7-carbaguanine => 7-Aminomethyl-7-carbaguanine. 7-Aminomethyl-7-carbaguanine + 2 NADP+ <=> 7-Cyano-7-carbaguanine + 2 NADPH + 2 H+ (R07605, EC 1.7.1.13). Catalysed by 7-cyano-7-deazaguanine reductase: queF (K8P63_13160).

## Further reactions
GTP => 2,5-Diamino-6-(5-phospho-D-ribosylamino)pyrimidin-4(3H)-one. GTP + 4 H2O <=> Formate + 2,5-Diamino-6-(5-phospho-D-ribosylamino)pyrimidin-4(3H)-one + 2 Orthophosphate (R00425, EC 3.5.4.25). Catalysed by GTP cyclohydrolase II: K8P63_03535, ribA (K8P63_20380); 3,4-dihydroxy 2-butanone 4-phosphate synthase / GTP cyclohydrolase II: ribB (K8P63_00935).
GTP => (8S)-3',8-Cyclo-7,8-dihydroguanosine 5'-triphosphate. GTP + S-Adenosyl-L-methionine + Reduced acceptor <=> (8S)-3',8-Cyclo-7,8-dihydroguanosine 5'-triphosphate + 5'-Deoxyadenosine + L-Methionine + Acceptor (R09394, EC 4.1.99.22). Catalysed by GTP 3',8-cyclase: moaA (K8P63_09995).
(8S)-3',8-Cyclo-7,8-dihydroguanosine 5'-triphosphate => Precursor Z. (8S)-3',8-Cyclo-7,8-dihydroguanosine 5'-triphosphate + H2O <=> Precursor Z + Diphosphate (R11372, EC 4.6.1.17). Catalysed by cyclic pyranopterin monophosphate synthase: moaC (K8P63_03820).
Molybdopterin => Adenylated molybdopterin. ATP + Molybdopterin <=> Diphosphate + Adenylated molybdopterin (R09726, EC 2.7.7.75). Catalysed by molybdopterin adenylyltransferase: moaB (K8P63_08925).
7,8-Dihydroneopterin => 7,8-Dihydroxanthopterin. 7,8-Dihydroneopterin + Oxygen <=> 7,8-Dihydroxanthopterin + Formate + Glycolaldehyde (R11037, EC 1.13.11.81). Catalysed by 7,8-dihydroneopterin aldolase/epimerase/oxygenase: K8P63_11095.
7,8-Dihydroneopterin <=> 7,8-Dihydromonapterin (R11073, EC 5.1.99.8). Catalysed by 7,8-dihydroneopterin aldolase/epimerase/oxygenase: K8P63_11095.
Chorismate => 4-Amino-4-deoxychorismate. Chorismate + L-Glutamine <=> 4-Amino-4-deoxychorismate + L-Glutamate (R01716, EC 2.6.1.85). Catalysed by para-aminobenzoate synthetase / 4-amino-4-deoxychorismate lyase: pabB (K8P63_11345).
4-Amino-4-deoxychorismate => 4-Aminobenzoate. 4-Amino-4-deoxychorismate <=> 4-Aminobenzoate + Pyruvate (R05553, EC 4.1.3.38). Catalysed by para-aminobenzoate synthetase / 4-amino-4-deoxychorismate lyase: pabB.
